Lipid IV(A) biosynthesis in Niabella drilacis

Class: Glycolipid biosynthesis. Proteins placed by automatic annotation (unreviewed entries).

Sub-pathway: lipid IV(A) from (3R)-3-hydroxytetradecanoyl-[acyl-carrier-protein] and UDP-N-acetyl-alpha-D-glucosamine
Step 2 of 6: UDP-3-O-acyl-N-acetylglucosamine deacetylase (EC 3.5.1.108); 3-hydroxyacyl-[acyl-carrier-protein] dehydratase (EC 4.2.1.59). Genes: lpxC (SAMN04487894_106172, A0A1G6SBU8)
  a UDP-3-O-[(3R)-3-hydroxyacyl]-N-acetyl-alpha-D-glucosamine + H2O = a UDP-3-O-[(3R)-3-hydroxyacyl]-alpha-D-glucosamine + acetate [RHEA:67816]
  a (3R)-hydroxyacyl-[ACP] = a (2E)-enoyl-[ACP] + H2O [RHEA:13097]
Step 6 of 6: tetraacyldisaccharide 4'-kinase (EC 2.7.1.130). Genes: lpxK (SAMN04487894_11567, A0A1G6YES6)
  a lipid A disaccharide + ATP = a lipid IVA + ADP + H(+) [RHEA:67840]
